Organism: Chitinophaga silvisoli. Proteins placed by automatic annotation (unreviewed entries).

Member: anhydro-N-acetylmuramic acid kinase (EC 2.7.1.170). Genes: anmK (DXN04_12725, A0A3E1P1S3)
  1,6-anhydro-N-acetyl-beta-muramate + ATP + H2O = N-acetyl-D-muramate 6-phosphate + ADP + H(+) [RHEA:24952]

Pathway: peptidoglycan recycling (cell wall biogenesis) in Chitinophaga silvisoli.
